Krtap5-21
Organism: Mus musculus (translated from human by orthology)
Identifier: A0A1B0GRJ4

Regulation collected from pathway and interaction resources:
1. E2f4 (Transcription factor E2F4) regulates transcription of Krtap5-21 [HTRIdb; PMID 17531812]
2. Binding partners, no direction known: Adamtsl4 [HuRI, IntAct; PMID 25416956, 32296183]; Akp3 [HuRI, InnateDB, IntAct; PMID 25416956, 32296183]; Alpg [HuRI, InnateDB, IntAct; PMID 25416956, 32296183]; Alpi [HuRI, InnateDB, IntAct; PMID 25416956, 32296183]; Bmp7 [HuRI, InnateDB; PMID 25416956]; Catsper1 [HuRI, IntAct; PMID 25416956, 32296183]; Chic2 [HuRI, IntAct; PMID 25416956, 32296183]; Chrd [HuRI, IntAct; PMID 25416956, 32296183]; Cnnm3 [HuRI, IntAct; PMID 25416956, 32296183]; Crct1 [HuRI, IntAct; PMID 25416956, 32296183]; Ctsz [HuRI, IntAct; PMID 21516116, 25416956, 31515488, 32296183]; Dock2 [HuRI, IntAct; PMID 25416956, 32296183]; Fam161a [HuRI, IntAct; PMID 25416956, 32296183]; Glrx3 [HuRI, IntAct; PMID 25416956, 32296183]; Gm14444 [HuRI, IntAct; PMID 25416956, 32296183]; Gm38119 [HuRI, IntAct; PMID 25416956, 29892012, 31515488, 32296183]; Hoxa1 [HuRI, IntAct; PMID 25416956, 32296183]; Klhl38 [HuRI, IntAct; PMID 25416956, 32296183]; Krtap10-10 [HuRI, IntAct; PMID 25416956, 32296183]; Krtap10-20 [HuRI, IntAct; PMID 25416956, 32296183]; Krtap10-21 [HuRI, IntAct; PMID 25416956, 32296183]; Krtap10-22 [HuRI, IntAct; PMID 25416956, 32296183]; Krtap10-23 [HuRI, IntAct; PMID 25416956, 32296183]; Krtap10-24 [HuRI, IntAct; PMID 25416956, 32296183]; Krtap10-25 [HuRI, IntAct; PMID 25416956, 32296183]; Krtap10-26 [HuRI, IntAct; PMID 25416956, 32296183]; Krtap10-27 [HuRI, IntAct; PMID 25416956, 32296183]; Krtap10-28 [HuRI, IntAct; PMID 25416956, 32296183]; Krtap10-29 [HuRI, IntAct; PMID 25416956, 32296183]; Krtap10-30 [HuRI, IntAct; PMID 25416956, 32296183]
3. Binding partners, no direction known: Krtap10-31 [HuRI, IntAct; PMID 25416956, 32296183]; Krtap10-32 [HuRI, IntAct; PMID 25416956, 32296183]; Krtap10-33 [HuRI, IntAct; PMID 25416956, 32296183]; Krtap10-34 [HuRI, IntAct; PMID 25416956, 32296183]; Krtap10-4 [HuRI, IntAct; PMID 25416956, 32296183]; Krtap11-1 [HuRI, IntAct; PMID 32296183]; Krtap12-1 [HuRI, IntAct; PMID 25416956, 32296183]; Krtap12-20 [HuRI, IntAct; PMID 25416956, 32296183]; Krtap12-21 [HuRI, IntAct; PMID 25416956, 32296183]; Krtap12-22 [HuRI, IntAct; PMID 25416956, 32296183]; Krtap12-23 [HuRI, IntAct; PMID 25416956, 32296183]; Krtap4-13 [HuRI, IntAct; PMID 25416956, 32296183]; Krtap4-2 [HuRI, IntAct; PMID 25416956, 32296183]; Krtap4-24 [HuRI, IntAct; PMID 25416956, 32296183]; Krtap4-25 [HuRI, IntAct; PMID 25416956, 32296183]; Krtap4-26 [HuRI, IntAct; PMID 25416956, 32296183]; Krtap4-6 [HuRI, IntAct; PMID 25416956, 32296183]; Krtap4-7 [HuRI, IntAct; PMID 25416956, 32296183]; Krtap9-1 [HuRI, IntAct; PMID 25416956, 32296183]; Krtap9-20 [HuRI, IntAct; PMID 25416956, 32296183]; Krtap9-21 [HuRI, IntAct; PMID 25416956, 32296183]; Krtap9-22 [HuRI, IntAct; PMID 25416956, 32296183]; Lce1a1 [HuRI, IntAct; PMID 25416956, 29892012, 31515488, 32296183]; Lce1a2 [HuRI, IntAct; PMID 25416956, 29892012, 31515488, 32296183]; Lce1b [HuRI, IntAct; PMID 25416956, 29892012, 31515488, 32296183]; Lce1c [HuRI, IntAct; PMID 25416956, 29892012, 31515488, 32296183]; Lce1d [HuRI, IntAct; PMID 25416956, 29892012, 31515488, 32296183]; Lce1e [HuRI, IntAct; PMID 25416956, 29892012, 31515488, 32296183]; Lce1f [HuRI, IntAct; PMID 25416956, 29892012, 31515488, 32296183]; Lce1g [HuRI, IntAct; PMID 25416956, 29892012, 31515488, 32296183]
4. Binding partners, no direction known: Lce1i [HuRI, IntAct; PMID 25416956, 29892012, 31515488, 32296183]; Lce1k [HuRI, IntAct; PMID 25416956, 29892012, 31515488, 32296183]; Lce1l [HuRI, IntAct; PMID 25416956, 29892012, 31515488, 32296183]; Lce3a [HuRI, IntAct; PMID 25416956, 32296183]; Lce3b [HuRI, IntAct; PMID 25416956, 32296183]; Lce3c [HuRI, IntAct; PMID 25416956, 32296183]; Lce3d [HuRI, IntAct; PMID 25416956, 32296183]; Lce3e [HuRI, IntAct; PMID 25416956, 32296183]; Lce3f [HuRI, IntAct; PMID 25416956, 32296183]; Mapkbp1 [HuRI, IntAct; PMID 25416956, 32296183]; Nmu [HuRI, IntAct; PMID 25416956, 32296183]; Npdc1 [HuRI, IntAct; PMID 25416956, 32296183]; Ntaq1 [HuRI, IntAct; PMID 25416956, 32296183]; Ntn4 [HuRI, IntAct; PMID 21516116, 32296183]; Otx1 [HuRI, IntAct; PMID 25416956, 32296183]; Prkab2 [HuRI, IntAct; PMID 25416956, 32296183]; Psma1 [HuRI, IntAct; PMID 25416956, 32296183]; Ptpmt1 [HuRI, IntAct; PMID 25416956, 32296183]; Rnf111 [HuRI, IntAct; PMID 21516116, 25416956, 31515488]; Sdcbp [HuRI, IntAct; PMID 25416956, 32296183]; Smcp [HuRI, IntAct; PMID 25416956, 32296183]